Bipolaris sorokiniana CarveFungi after stoichiometry correction (JorgeAEP/JorgeEspejel_MasterThesis): Vitamin B6 metabolism
Organism: Bipolaris sorokiniana
6 reactions and 5 genes.
The model file names no subsystems; reactions are grouped by the subsystem or pathway that their identifiers have in BiGG, VMH, KEGG or MetaCyc, so a group may be only a fragment of its pathway.

1. D-ribulose 5-phosphate.D-glyceraldehyde 3-phosphate pyridoxal 5'-phosphate-lyase (4.3.3.6) (UF02142_C)
   D-glyceraldehyde 3-phosphate(2-) + L-glutamine zwitterion + aldehydo-D-ribose 5-phosphate(2-) <=> L-glutamate + 3 H2O + H+ + phosphate + pyridoxal 5'-phosphate(2-)  (cytosol)
   Genes: XP_007700824.1 or XP_007697322.1

2. Pyridoxine:NADP+ 4-oxidoreductase (1.1.1.65) (UF00259_C)
   pyridoxine + NADP(3-) => pyridoxal + H+ + NADPH(4-)  (cytosol)
   Genes: XP_007702638.1

3. ATP:pyridoxal 5'-phosphotransferase (2.7.1.35) (UF01333_C)
   ATP(4-) + pyridoxal => ADP(3-) + H+ + pyridoxal 5'-phosphate(2-)  (cytosol)
   Genes: XP_007701236.1

4. pyridoxine:oxygen oxidoreductase (deaminating) (1.1.3.12|1.4.3.5) (UF00285_C)
   dioxygen + pyridoxine => hydrogen peroxide + pyridoxal  (cytosol)
   Genes: XP_007694347.1

5. ATP:pyridoxine 5'-phosphotransferase (2.7.1.35) (UF01334_C)
   ATP(4-) + pyridoxine => ADP(3-) + H+ + pyridoxine 5'-phosphate(2-)  (cytosol)
   Genes: XP_007701236.1

6. Pyridoxine 5-phosphate:oxygen oxidoreductase (1.4.3.5) (UF00755_C)
   pyridoxine 5'-phosphate(2-) + dioxygen => hydrogen peroxide + pyridoxal 5'-phosphate(2-)  (cytosol)
   Genes: XP_007694347.1

Genes: XP_007700824.1, XP_007697322.1, XP_007702638.1, XP_007694347.1, XP_007701236.1